Gut microbiome atlas model msp_0394: genome-scale metabolic model of unclassified Parabacteroides (metagenomic species pangenome msp_0394)
An automatically built model of a metagenomic species pangenome from the Human Gut Microbiome Atlas. It has no gene rules.

The model has 1738 reactions, 1667 metabolites and 0 genes. Metabolites by compartment: cytosol 1514, boundary 149, extracellular 3, extracellularC 1.
The model file names no subsystems; reactions are grouped by the subsystem or pathway that their identifiers have in BiGG, VMH, KEGG or MetaCyc, so a group may be only a fragment of its pathway.

Subsystems (reactions, genes):
- Reactions with no subsystem: 552, 0
- Transport: 161, 0
- Exchange and demand reactions: 140, 0
- Purine metabolism: 68, 0
- Pyrimidine metabolism: 50, 0
- Fatty acid biosynthesis: 45, 0
- Porphyrin and chlorophyll metabolism: 33, 0
- Glycine, serine and threonine metabolism: 28, 0
- Arginine and proline metabolism: 19, 0
- Nicotinate and nicotinamide metabolism: 18, 0
- Cysteine and methionine metabolism: 18, 0
- Pentose phosphate pathway: 18, 0
- Aminoacyl-tRNA biosynthesis: 18, 0
- Glycolysis / Gluconeogenesis: 17, 0
- Starch and sucrose metabolism: 16, 0
- Alanine, aspartate and glutamate metabolism: 16, 0
- Phenylalanine, tyrosine and tryptophan biosynthesis: 16, 0
- Galactose metabolism: 15, 0
- One carbon pool by folate: 15, 0
- Terpenoid backbone biosynthesis: 15, 0
- Pantothenate and CoA biosynthesis: 14, 0
- Amino sugar and nucleotide sugar metabolism: 14, 0
- Lysine biosynthesis: 14, 0
- Lipopolysaccharide biosynthesis: 14, 0
- Glyoxylate and dicarboxylate metabolism: 13, 0
- Valine, leucine and isoleucine biosynthesis: 13, 0
- Pyruvate metabolism: 12, 0
- Ubiquinone and other terpenoid-quinone biosynthesis: 12, 0
- Valine, leucine and isoleucine degradation: 12, 0
- Riboflavin metabolism: 11, 0
- Thiamine metabolism: 11, 0
- Glycerophospholipid metabolism: 11, 0
- Fructose and mannose metabolism: 11, 0
- Folate biosynthesis: 11, 0
- Fatty Acid Degradation: 11, 0
- Fatty acid elongation: 11, 0
- Pentose and glucuronate interconversions: 10, 0
- Histidine metabolism: 9, 0
- Peptidoglycan biosynthesis: 9, 0
- Vitamin B6 metabolism: 8, 0
- Primary bile acid biosynthesis: 8, 0
- Citrate cycle (TCA cycle): 7, 0
- Streptomycin biosynthesis: 7, 0
- Phenylalanine metabolism: 7, 0
- Glycerolipid metabolism: 7, 0
- Propanoate metabolism: 7, 0
- Butanoate metabolism: 7, 0
- Steroid hormone biosynthesis: 7, 0
- Drug metabolism - other enzymes: 7, 0
- Tryptophan metabolism: 6, 0
- Sphingolipid metabolism: 6, 0
- alpha-Linolenic acid metabolism: 6, 0
- Nitrogen metabolism: 5, 0
- Glutathione metabolism: 5, 0
- Sulfur metabolism: 5, 0
- Biotin metabolism: 5, 0
- Cyanoamino acid metabolism: 5, 0
- Selenocompound metabolism: 5, 0
- beta-Alanine metabolism: 4, 0
- Inositol phosphate metabolism: 4, 0
- Ascorbate and aldarate metabolism: 4, 0
- Benzoate degradation: 4, 0
- Biosynthesis of unsaturated fatty acids: 4, 0
- Carbon fixation in photosynthetic organisms: 3, 0
- D-Glutamine and D-glutamate metabolism: 3, 0
- D-Alanine metabolism: 3, 0
- Synthesis and degradation of ketone bodies: 3, 0
- Methane metabolism: 3, 0
- Phosphonate and phosphinate metabolism: 3, 0
- Caprolactam degradation: 3, 0
- D-Arginine and D-ornithine metabolism: 3, 0
- Ether lipid metabolism: 3, 0
- Nitrotoluene degradation: 3, 0
- Taurine and hypotaurine metabolism: 2, 0
- Tyrosine metabolism: 2, 0
- L-idonate degradation: 2, 0
- Lysine degradation: 2, 0
- Phenylpropanoid biosynthesis: 2, 0
- Butirosin and neomycin biosynthesis: 2, 0
- Limonene and pinene degradation: 2, 0
- tetrahydropteridine recycling: 2, 0
- Brassinosteroid biosynthesis: 2, 0
- Lipoic acid metabolism: 2, 0
- Geraniol degradation: 2, 0
- superpathway of fatty acid biosynthesis II (plant): 2, 0
- Retinol metabolism: 2, 0
- (aminomethyl)phosphonate degradation: 1, 0
- pyruvate fermentation to acetate and lactate I: 1, 0
- superoxide radicals degradation: 1, 0
- glucose and glucose-1-phosphate degradation: 1, 0
- S-methyl-5-thio-alpha-D-ribose 1-phosphate degradation II: 1, 0
- sorbitol biosynthesis II: 1, 0
- beta-alanine biosynthesis II: 1, 0
- glycerol degradation V: 1, 0
- choline-O-sulfate degradation: 1, 0
- superpathway of (Kdo)2-lipid A biosynthesis: 1, 0
- sedoheptulose bisphosphate bypass: 1, 0
- L-lysine biosynthesis I: 1, 0
- cyclic 2,3-bisphosphoglycerate biosynthesis: 1, 0
- superpathway of seleno-compound metabolism: 1, 0
- lactose degradation II: 1, 0
- Polycyclic aromatic hydrocarbon degradation: 1, 0
- poly(ribitol phosphate) wall teichoic acid biosynthesis I (B. subtilis): 1, 0
- Aminobenzoate degradation: 1, 0
- Biosynthesis of ansamycins: 1, 0
- Metabolism of xenobiotics by cytochrome P450: 1, 0
- colanic acid building blocks biosynthesis: 1, 0
- long-chain fatty acid activation: 1, 0
- N-Glycan biosynthesis: 1, 0
- S-adenosyl-L-methionine cycle I: 1, 0
- Glycosphingolipid biosynthesis - ganglio series: 1, 0
- Penicillin and cephalosporin biosynthesis: 1, 0
- Steroid biosynthesis: 1, 0
- UREA CYCLE: 1, 0
- vancomycin resistance I: 1, 0
- Styrene degradation: 1, 0
- enterobacterial common antigen biosynthesis: 1, 0
- superpathway of cytosolic glycolysis (plants), pyruvate dehydrogenase and TCA cycle: 1, 0
- palmitate biosynthesis I (animals and fungi): 1, 0
- superpathway of branched chain amino acid biosynthesis: 1, 0
- spermine and spermidine degradation I: 1, 0
- Flavone and flavonol biosynthesis: 1, 0
- Drug metabolism - cytochrome P450: 1, 0
- sulfide oxidation III (persulfide dioxygenase): 1, 0
- ketogluconate metabolism: 1, 0
- ATP biosynthesis: 1, 0
- L-leucine degradation I: 1, 0

Biomass reaction Biomass_Bacteria: 54.613 H2O + 59.98 ATP + 0.001787 NAD + 4.5e-05 NADH + 0.000335 NADPH + 0.000112 NADP + 0.000168 CoA + 0.01128 NH3 + 0.000223 FAD + 0.000223 Pyridoxal phosphate + 0.000223 S-Adenosyl-L-methionine + 0.000279 Acetyl-CoA + 0.2557 L-Glutamate + 0.000223 Heme + 0.003008 Mn2+ + 0.5953 Glycine + 0.003008 Zn2+ + 0.4991 L-Alanine + 0.2091 GTP + 0.3334 L-Lysine + 0.2342 L-Aspartate + 0.000223 GSH + 0.00376 Sulfate + 0.2874 L-Arginine + 0.1298 CTP + 0.2557 L-Glutamine + 0.2097 L-Serine + 0.000223 TPP + 0.003008 Cu2+ + 0.1493 L-Methionine + 0.1401 UTP + 0.004512 Ca2+ + 0.05523 L-Tryptophan + 0.18 L-Phenylalanine + 0.134 L-Tyrosine + 3.1e-05 Malonyl-CoA + 9.8e-05 Succinyl-CoA + 0.08899 L-Cysteine + 0.000223 Tetrahydrofolate + 0.004512 Cl- + 0.4378 L-Leucine + 0.02481 dATP + 0.03327 Putrescine + 0.0921 L-Histidine + 0.000223 5-10-Methylenetetrahydrofolate + 0.2148 L-Proline + 0.2342 L-Asparagine + 0.003008 Co2+ + 0.4119 L-Valine + 0.2465 L-Threonine + 0.000223 10-Formyltetrahydrofolate + 0.000223 Chorismate + 0.000223 Riboflavin + 0.02561 dGTP + 0.007519 Mg + 0.006744 Spermidine + 0.2823 L-Isoleucine + 0.000223 5-Methyltetrahydrofolate + 0.02561 dCTP + 0.02481 TTP + 0.000223 Siroheme + 5.5e-05 Bactoprenyl diphosphate + 0.006767 Fe2+ + 0.006767 fe3 + 0.001345 two linked disacharide tripeptide murein units (uncrosslinked, middle of chain) + 0.000605 two disacharide linked murein units, tripeptide crosslinked tetrapeptide (A2pm->D-ala) (middle of chain) + 0.005381 two linked disacharide tetrapeptide murein units (uncrosslinked, middle of chain) + 0.005448 two disacharide linked murein units, tetrapeptide corsslinked tetrapeptide (A2pm->D-ala) (middle of chain) + 0.000673 three disacharide linked murein units (tetrapeptide crosslinked tetrapeptide (A2pm->D-ala) & tetrapeptide corsslinked tetrapeptide (A2pm->D-ala)) (middle of chain) => 59.81 ADP + 58.8062 Phosphate + 0.7498 PPi + 59.81 H+ + Biomass